Pathway: Fatty acid biosynthesis - Halophilic archaeon
KEGG pathway hah00061
Organism: Halophilic archaeon (Prokaryotes > Archaea > Methanobacteriota > unclassified Halobacteriales)
Derived from the reference map by orthology, which does not show that the pathway is active here.
Class: Metabolism > Lipid metabolism

## Reactions
  Acetoacetyl-[acp] <=> (3R)-3-Hydroxybutanoyl-[acyl-carrier protein]. (3R)-3-Hydroxybutanoyl-[acyl-carrier protein] + NADP+ <=> Acetoacetyl-[acp] + NADPH + H+ (R04533, EC 1.1.1.100). Catalysed by 3-oxoacyl-[acyl-carrier protein] reductase: Halar_0306, Halar_0983, Halar_1075, Halar_2155, Halar_2489.
  3-Oxohexanoyl-[acp] <=> (3R)-3-Hydroxyhexanoyl-[acyl-carrier protein]. (3R)-3-Hydroxyhexanoyl-[acyl-carrier protein] + NADP+ <=> 3-Oxohexanoyl-[acp] + NADPH + H+ (R04953, EC 1.1.1.100). Catalysed by 3-oxoacyl-[acyl-carrier protein] reductase: Halar_0306, Halar_0983, Halar_1075, Halar_2155, Halar_2489.
  3-Oxooctanoyl-[acp] <=> (3R)-3-Hydroxyoctanoyl-[acyl-carrier protein]. (3R)-3-Hydroxyoctanoyl-[acyl-carrier protein] + NADP+ <=> 3-Oxooctanoyl-[acp] + NADPH + H+ (R04536, EC 1.1.1.100). Catalysed by 3-oxoacyl-[acyl-carrier protein] reductase: Halar_0306, Halar_0983, Halar_1075, Halar_2155, Halar_2489.
  3-Oxodecanoyl-[acp] <=> (3R)-3-Hydroxydecanoyl-[acyl-carrier protein]. (3R)-3-Hydroxydecanoyl-[acyl-carrier protein] + NADP+ <=> 3-Oxodecanoyl-[acp] + NADPH (R04534, EC 1.1.1.100). Catalysed by 3-oxoacyl-[acyl-carrier protein] reductase: Halar_0306, Halar_0983, Halar_1075, Halar_2155, Halar_2489.
  3-Oxododecanoyl-[acp] <=> (3R)-3-Hydroxydodecanoyl-[acyl-carrier protein]. (3R)-3-Hydroxydodecanoyl-[acyl-carrier protein] + NADP+ <=> 3-Oxododecanoyl-[acp] + NADPH + H+ (R04964, EC 1.1.1.100). Catalysed by 3-oxoacyl-[acyl-carrier protein] reductase: Halar_0306, Halar_0983, Halar_1075, Halar_2155, Halar_2489.
  3-Oxotetradecanoyl-[acp] <=> (3R)-3-Hydroxytetradecanoyl-[acyl-carrier protein]. (3R)-3-Hydroxytetradecanoyl-[acyl-carrier protein] + NADP+ <=> 3-Oxotetradecanoyl-[acp] + NADPH + H+ (R04566, EC 1.1.1.100). Catalysed by 3-oxoacyl-[acyl-carrier protein] reductase: Halar_0306, Halar_0983, Halar_1075, Halar_2155, Halar_2489.
  3-Oxohexadecanoyl-[acp] <=> (3R)-3-Hydroxypalmitoyl-[acyl-carrier protein]. (3R)-3-Hydroxypalmitoyl-[acyl-carrier protein] + NADP+ <=> 3-Oxohexadecanoyl-[acp] + NADPH + H+ (R04543, EC 1.1.1.100). Catalysed by 3-oxoacyl-[acyl-carrier protein] reductase: Halar_0306, Halar_0983, Halar_1075, Halar_2155, Halar_2489.
  Acetyl-CoA <=> Malonyl-CoA. ATP + Acetyl-CoA + HCO3- <=> ADP + Orthophosphate + Malonyl-CoA (R00742, EC 6.4.1.2). Catalysed by acetyl-CoA/propionyl-CoA/long-chain acyl-CoA carboxylase, biotin carboxylase, biotin carboxyl carrier protein: Halar_1727.
  Hexadecanoic acid => Palmitoyl-CoA. ATP + Hexadecanoic acid + CoA <=> AMP + Palmitoyl-CoA + Diphosphate (R01280, EC 6.2.1.3). Catalysed by long-chain-fatty-acid---CoA ligase: Halar_2561, Halar_2741.
  3-Oxoacyl-[acyl-carrier protein] <=> (3R)-3-Hydroxyacyl-[acyl-carrier protein]. (3R)-3-Hydroxyacyl-[acyl-carrier protein] + NADP+ <=> 3-Oxoacyl-[acyl-carrier protein] + NADPH + H+ (R02767, EC 1.1.1.100). Catalysed by 3-oxoacyl-[acyl-carrier protein] reductase: Halar_0306, Halar_0983, Halar_1075, Halar_2155, Halar_2489.
  3-Oxostearoyl-[acp] <=> (3R)-3-Hydroxyoctadecanoyl-[acyl-carrier protein]. 3-Oxostearoyl-[acp] + NADPH + H+ <=> (3R)-3-Hydroxyoctadecanoyl-[acyl-carrier protein] + NADP+ (R07763, EC 1.1.1.100). Catalysed by 3-oxoacyl-[acyl-carrier protein] reductase: Halar_0306, Halar_0983, Halar_1075, Halar_2155, Halar_2489.
  Long-chain fatty acid => Long-chain acyl-CoA. ATP + Long-chain fatty acid + CoA <=> AMP + Diphosphate + Long-chain acyl-CoA (R00390, EC 6.2.1.3). Catalysed by long-chain-fatty-acid---CoA ligase: Halar_2561, Halar_2741.

## Modules complete in this genome
  beta-Oxidation, acyl-CoA synthesis (M00086)
